Tyrosine metabolism - Cylindrospermopsis curvispora
KEGG pathway ccur00350
Organism: Cylindrospermopsis curvispora (Prokaryotes > Bacteria > Cyanobacteriota > Raphidiopsis)
Genes are placed on KEGG's reference pathway by orthology. The organism may not use every step.
Class: Metabolism > Amino acid metabolism

Reactions:
* L-Tyrosine <=> 3-(4-Hydroxyphenyl)pyruvate. L-Tyrosine + 2-Oxoglutarate <=> 3-(4-Hydroxyphenyl)pyruvate + L-Glutamate (R00734, EC 2.6.1.1, 2.6.1.9). Catalysed by aspartate aminotransferase: IAR63_11165; histidinol-phosphate aminotransferase: IAR63_08745.
* 3-(4-Hydroxyphenyl)pyruvate => Homogentisate. 3-(4-Hydroxyphenyl)pyruvate + Oxygen <=> Homogentisate + CO2 (R02521, EC 1.13.11.27). Catalysed by 4-hydroxyphenylpyruvate dioxygenase: hppD (IAR63_11215).
* Succinate semialdehyde => Succinate. Succinate semialdehyde + NAD+ + H2O <=> Succinate + NADH + H+ (R00713, EC 1.2.1.16). Catalysed by succinate-semialdehyde dehydrogenase / glutarate-semialdehyde dehydrogenase: IAR63_03330.
* Succinate semialdehyde => Succinate. Succinate semialdehyde + NADP+ + H2O <=> Succinate + NADPH + H+ (R00714, EC 1.2.1.16, 1.2.1.79). Catalysed by succinate-semialdehyde dehydrogenase / glutarate-semialdehyde dehydrogenase: IAR63_03330.
* 3,4-Dihydroxyphenylethyleneglycol <=> 3,4-Dihydroxymandelaldehyde. 3,4-Dihydroxyphenylethyleneglycol + NAD+ <=> 3,4-Dihydroxymandelaldehyde + NADH + H+ (R04880, EC 1.1.1.1). Catalysed by acetaldehyde dehydrogenase / alcohol dehydrogenase: adhE (IAR63_06235).

Compounds on the reference map, across all species:
Pyruvate; Succinate; L-Tyrosine; Fumarate; Phenol; Acetoacetate; Succinate semialdehyde; 3,4-Dihydroxy-L-phenylalanine; Tyramine; Hydroquinone; Homogentisate; L-Noradrenaline; 2,5-Dihydroxybenzoate; 4-Hydroxyphenylacetate; L-Adrenaline; 4-Coumarate; Dopaquinone; 4-Maleylacetoacetate; 3,5-Diiodo-L-tyrosine; 4-Fumarylacetoacetate; 3,4-Dihydroxyphenylacetate; 3-(4-Hydroxyphenyl)pyruvate; Maleic acid; L-Dopachrome; Thyroxine; Rosmarinate; Maleylpyruvate; N-Methyltyramine; Triiodothyronine; 3-Fumarylpyruvate; 3-Iodo-L-tyrosine; 2-Oxohept-3-enedioate; 4-Chlorophenylacetate; Dopamine; 4-Hydroxyphenylacetaldehyde; (R)-3-(4-Hydroxyphenyl)lactate; 3,4-Dihydroxyphenylacetaldehyde; 3-(3,4-Dihydroxyphenyl)pyruvate; 5-Carboxy-2-oxohept-3-enedioate; 5,6-Dihydroxyindole-2-carboxylate; 5-Carboxymethyl-2-hydroxymuconate; 3-Amino-3-(4-hydroxyphenyl)propanoate; 2-Hydroxy-5-carboxymethylmuconate semialdehyde; 4-(L-Alanin-3-yl)-2-hydroxy-cis,cis-muconate 6-semialdehyde; 5-(L-Alanin-3-yl)-2-hydroxy-cis,cis-muconate 6-semialdehyde; 4-Hydroxyphenylacetyl-CoA; 2-Hydroxy-3-(4-hydroxyphenyl)propenoate; 3,4-Dihydroxyphenylethyleneglycol; 3,4-Dihydroxymandelaldehyde; 5,6-Dihydroxyindole; Indole-5,6-quinone; 3,4-Dihydroxymandelate; 3-Methoxy-4-hydroxyphenylacetaldehyde; Homovanillate; 3-Methoxy-4-hydroxyphenylglycolaldehyde; 3-Methoxy-4-hydroxymandelate; Gentisate aldehyde; 3-Methoxytyramine; L-Metanephrine; L-Normetanephrine; 3-Hydroxyphenylacetate; 3-Methoxy-4-hydroxyphenylethyleneglycol; 4-Hydroxyphenylacetylglutamic acid; p-Hydroxyphenylacetylglycine; 2-Hydroxyhepta-2,4-dienedioate; 2-Carboxy-2,3-dihydro-5,6-dihydroxyindole; 4-Hydroxyphenylethanol; Salidroside; Stizolobate; Stizolobinate; Hordenine; 2,4-Dihydroxyhept-2-enedioate; 3,4-Dihydroxyphenylpropanoate; Cysteinyldopa; Phaeomelanin; Eumelanin; 5,6-Indolequinone-2-carboxylic acid; (R)-3-(3,4-Dihydroxyphenyl)lactate; Atromentin

Related pathways:
* Citrate cycle (TCA cycle); Phenylalanine metabolism; Phenylalanine, tyrosine and tryptophan biosynthesis; Pyruvate metabolism; Butanoate metabolism
